A KEGG organism pathway
Organism: Pseudoalteromonas carrageenovora (Prokaryotes > Bacteria > other Gammaproteobacteria > Pseudoalteromonas)
Genes are placed on KEGG's reference pathway by orthology. The organism may not use every step.

Genes
- PC2016_0807: DNA mismatch repair protein MutS [K03555]
- PC2016_2904: DNA mismatch repair protein MutL [K03572]
- PC2016_2412: DNA mismatch repair protein MutH [K03573]
- PC2016_3040: DNA-dependent helicase II [K03657; EC 5.6.2.4]
- PC2016_1278: Exodeoxyribonuclease I [K01141; EC 3.1.11.1]
- PC2016_0766: ribosomal-protein-alanine N-acetyltransferase [K03601; EC 3.1.11.6]
- PC2016_2529: Exodeoxyribonuclease 7 small subunit [K03602; EC 3.1.11.6]
- PC2016_2667: ssDNA exonuclease RecJ [K07462; EC 3.1.-.-]
- PC2016_0359: single-stranded DNA-binding protein [K03111]
- PC2016_2135: DNA polymerase III subunit alpha [K02337; EC 2.7.7.7]
- PC2016_0002: DNA polymerase III subunit beta [K02338; EC 2.7.7.7]
- PC2016_1218: DNA polymerase III subunit gamma/tau [K02343; EC 2.7.7.7]
- PC2016_1048: DNA polymerase III subunit delta [K02340; EC 2.7.7.7]
- PC2016_1879: DNA polymerase III subunit delta' [K02341; EC 2.7.7.7]
- PC2016_0709: DNA polymerase [K02342; EC 2.7.7.7]
- PC2016_1502: DNA polymerase III subunit epsilon [K02342; EC 2.7.7.7]
- PC2016_2025: DNA polymerase III subunit epsilon [K02342; EC 2.7.7.7]
- PC2016_2593: DNA polymerase III chi subunit [K02339; EC 2.7.7.7]
- PC2016_1109: DNA ligase [K01972; EC 6.5.1.2]
- PC2016_0348: DNA adenine methylase [K06223; EC 2.1.1.72]

Name of this pathway: Mismatch repair - Pseudoalteromonas carrageenovora
KEGG pathway pcar03430
Class: Genetic Information Processing > Replication and repair
